Pathway: RNA polymerase - Bifidobacterium pseudocatenulatum
KEGG pathway bpsc03020
Organism: Bifidobacterium pseudocatenulatum (Prokaryotes > Bacteria > Actinomycetota > Bifidobacterium)
Derived from the reference map by orthology, which does not show that the pathway is active here.
Class: Genetic Information Processing > Transcription

## Genes
* BBPC_1453: DNA-directed RNA polymerase beta subunit [K03043; EC 2.7.7.6]
* BBPC_1452: DNA-directed RNA polymerase beta' subunit [K03046; EC 2.7.7.6]
* BBPC_0363: DNA-directed RNA polymerase alpha subunit [K03040; EC 2.7.7.6]
* BBPC_0593: DNA-directed RNA polymerase omega subunit [K03060; EC 2.7.7.6]
